Cyanoamino acid metabolism - Achromobacter seleniivolatilans
KEGG pathway asel00460
Organism: Achromobacter seleniivolatilans (Prokaryotes > Bacteria > Betaproteobacteria > Achromobacter)
The steps and any description are KEGG's general ones. This genome's genes are matched to them by orthology.
Class: Metabolism > Metabolism of other amino acids

[Reactions]
* Formamide => Ammonia. Formamide + H2O <=> Formate + Ammonia (R00524, EC 3.5.1.49). Catalysed by formamidase: RAS12_02285.
* alpha-Aminopropiononitrile => Alanine. alpha-Aminopropiononitrile + 2 H2O <=> Alanine + Ammonia (R03542, EC 3.5.5.1). Catalysed by nitrilase: RAS12_16400.
* gamma-Amino-gamma-cyanobutanoate => Glutamate. gamma-Amino-gamma-cyanobutanoate + 2 H2O <=> Glutamate + Ammonia (R01887, EC 3.5.5.1). Catalysed by nitrilase: RAS12_16400.
* L-Asparagine => L-Aspartate. L-Asparagine + H2O <=> L-Aspartate + Ammonia (R00485, EC 3.5.1.1). Catalysed by L-asparaginase: RAS12_21890; L-asparaginase / beta-aspartyl-peptidase: RAS12_15120.
* 3-Cyano-L-alanine => gamma-Glutamyl-beta-cyanoalanine. 3-Cyano-L-alanine + L-Glutamate <=> gamma-Glutamyl-beta-cyanoalanine + H2O (R03970, EC 2.3.2.2). Catalysed by gamma-glutamyltranspeptidase / glutathione hydrolase: ggt (RAS12_00385), ggt (RAS12_09945), RAS12_15760, ggt (RAS12_17470), RAS12_28925.
* 3-Aminopropiononitrile => gamma-Glutamyl-beta-aminopropiononitrile. 3-Aminopropiononitrile + L-Glutamate <=> gamma-Glutamyl-beta-aminopropiononitrile + H2O (R03971, EC 2.3.2.2). Catalysed by gamma-glutamyltranspeptidase / glutathione hydrolase: ggt, RAS12_15760, RAS12_28925.
* Glycine <=> L-Serine. 5,10-Methylenetetrahydrofolate + Glycine + H2O <=> Tetrahydrofolate + L-Serine (R00945, EC 2.1.2.1). Catalysed by glycine hydroxymethyltransferase: glyA (RAS12_18710).
